AGORA2 Paeniclostridium sordellii UMC4401: Beta-alanine metabolism
Organism: Paeniclostridium sordellii UMC4401
3 reactions and 1 gene.
Reactions are grouped by the subsystem they have in other AGORA2 strains.

1. Aminobutyraldehyde Dehydrogenase, EC 1.2.1.-, 1.2.1.19, 1.2.1.3
   4-Aminobutanal + H2O + NAD+ → 4-Aminobutanoate + 2 H+ + NADH  (cytoplasm)
   Genes: Paeniclostridium_sordellii_UMC4401__.RAST.CDS.371

2. 4-Aminobutyraldehyde:nad[c]+ oxidoreductase, EC 1.2.1.3
   4-Aminobutanal + H2O + NADP+ ⇌ 4-Aminobutanoate + 2 H+ + NADPH  (cytoplasm)
   Genes: Paeniclostridium_sordellii_UMC4401__.RAST.CDS.371

3. Beta-Aminopropion Aldehyde:NAD+ Oxidoreductase
   beta-Aminopropion aldehyde + H2O + NAD+ → beta-alanine + 2 H+ + NADH  (cytoplasm)
   Genes: Paeniclostridium_sordellii_UMC4401__.RAST.CDS.371